# Benzoate degradation - Methanosphaera stadtmanae
KEGG pathway mst00362
Organism: Methanosphaera stadtmanae (Prokaryotes > Archaea > Methanobacteriota > Methanosphaera)
Derived from the reference map by orthology, which does not show that the pathway is active here.
Class: Metabolism > Xenobiotics biodegradation and metabolism

[Reactions]
- 2-Hydroxymuconate <=> gamma-Oxalocrotonate (R03966, EC 5.3.2.6). Catalysed by 4-oxalocrotonate tautomerase: Msp_1409.
- Acetoacetyl-CoA => Acetyl-CoA. 2 Acetyl-CoA <=> CoA + Acetoacetyl-CoA (R00238, EC 2.3.1.9). Catalysed by acetyl-CoA C-acetyltransferase: Msp_0116.

[Compounds on the reference map, across all species]
Pyruvate; Acetyl-CoA; Oxaloacetate; Acetaldehyde; Catechol; Succinyl-CoA; Phenol; 4-Hydroxybenzoate; Benzoate; 2,3-Dihydroxybenzoate; 3,4-Dihydroxybenzoate; Acetoacetyl-CoA; Benzoyl-CoA; Glutaryl-CoA; Hydroquinone; 3-Hydroxybenzoate; 2-Hydroxy-2,4-pentadienoate; 2,5-Dihydroxybenzoate; 2-Hydroxymuconate semialdehyde; 3-Oxoadipate; Crotonoyl-CoA; Pimeloyl-CoA; (S)-3-Hydroxybutanoyl-CoA; 3-Carboxy-cis,cis-muconate; 2-Carboxy-2,5-dihydro-5-oxofuran-2-acetate; Benzene; Resorcinol; 2-Maleylacetate; 3-Oxoadipyl-CoA; Glutaconyl-1-CoA; cis,cis-Muconate; 2-Hydroxymuconate; 4-Methoxybenzoate; Benzene-1,2,4-triol; 4-Hydroxybenzoyl-CoA; gamma-Oxalocrotonate; 2-Oxo-2,3-dihydrofuran-5-acetate; 4-Hydroxy-2-oxopentanoate; 2-Pyrone-4,6-dicarboxylate; 3-Hydroxy-cis,cis-muconate; 4-Oxocyclohexanecarboxylate; cis-1,2-Dihydrobenzene-1,2-diol; 4-Carboxy-4-hydroxy-2-oxoadipate; (1E,3E)-4-Hydroxybuta-1,3-diene-1,2,4-tricarboxylate; trans-4-Hydroxycyclohexanecarboxylate; (1E)-4-Oxobut-1-ene-1,2,4-tricarboxylate; 3-Carboxy-2-hydroxymuconate semialdehyde; 4-Carboxy-2-hydroxymuconate semialdehyde; 3-Carboxy-2,5-dihydro-5-oxofuran-2-acetate; 2-Hydroxy-2-hydropyrone-4,6-dicarboxylate; Parapyruvate; 4-Methylene-2-oxoglutarate; (1R,6S)-1,6-Dihydroxycyclohexa-2,4-diene-1-carboxylate; Cyclohexa-1,5-diene-1-carbonyl-CoA; 2-Aminobenzenesulfonate; 3-Sulfocatechol; 3-Hydroxypimeloyl-CoA; 3-Oxopimeloyl-CoA; 6-Carboxyhex-2-enoyl-CoA; 6-Hydroxycyclohex-1-ene-1-carbonyl-CoA; Cyclohexa-2,5-diene-1-carbonyl-CoA; Cyclohexa-1,4-diene-1-carbonyl-CoA; Cyclohex-1-ene-1-carbonyl-CoA; 2-Hydroxycyclohexane-1-carbonyl-CoA; 2-Oxocyclohexane-1-carbonyl-CoA; 6-Oxocyclohex-1-ene-1-carbonyl-CoA; Cyclohexane-1-carboxylate; Cyclohexane-1-carbonyl-CoA; 5-Carboxy-2-pentenoyl-CoA; (S)-5-Oxo-2,5-dihydrofuran-2-acetate; 3,4-Didehydroadipyl-CoA; 3,4-Didehydroadipyl-CoA semialdehyde; 2,3-Epoxy-2,3-dihydrobenzoyl-CoA; 2,6-Dihydroxybenzoate; cis-4-Hydroxycyclohexane-1-carboxylate; 4-Oxocyclohex-2-ene-1-carboxylate; 4-Oxocyclohex-2,5-dienecarboxylate

[Related pathways]
- Glycolysis / Gluconeogenesis; Citrate cycle (TCA cycle); Tyrosine metabolism; Phenylalanine metabolism; Folate biosynthesis
